Transport in Listeria booriae FSL A5 0281
Subsystem of EMBL GEMs Listeria booriae FSL A5 0281, a genome-scale metabolic model of Listeria booriae FSL A5 0281. It holds 96 reactions and 103 genes.
The model file names no subsystems; reactions are grouped by the subsystem or pathway that their identifiers have in BiGG, VMH, KEGG or MetaCyc, so a group may be only a fragment of its pathway.

reaction | equation | compartment | EC | gene rule | PMID
2HXMPt6: 2  hydroxymethyl phenol transport inout via proton symport | H+ [extracellular space] + 2 Hydroxymethyl phenol [extracellular space] <=> H+ [cytosol] + 2 Hydroxymethyl phenol [cytosol] | several | - | - | -
2PGLYCt6: 2 Phosphoglycolate transport inout via proton symport | H+ [extracellular space] + 2-Phosphoglycolate [extracellular space] <=> 2-Phosphoglycolate [cytosol] + H+ [cytosol] | several | - | - | -
ABTt_1: L arabinitol transport via passive diffusion | L Arabinitol [extracellular space] <=> L Arabinitol [cytosol] | several | - | - | -
ACGApts: N-Acetyl-D-glucosamine transport via PEP:Pyr PTS | Phosphoenolpyruvate [cytosol] + N-Acetyl-D-glucosamine [extracellular space] => N-Acetyl-D-glucosamine 6-phosphate [cytosol] + Pyruvate [cytosol] | several | - | EP57_RS10450 and ptsP and EP57_RS10540 | -
ADNt2: Adenosine transport in via proton symport | Adenosine [extracellular space] + H+ [extracellular space] => Adenosine [cytosol] + H+ [cytosol] | several | - | EP57_RS13565 | -
AGMPTRCtpp: Agmatine/putrescine antiporter (periplasm) | Putrescine [cytosol] + Agmatine [periplasm] <=> Agmatine [cytosol] + Putrescine [periplasm] | several | - | - | -
ARBabc: L-arabinose transport via ABC system | ATP [cytosol] + H2O [cytosol] + L-Arabinose [extracellular space] => ADP [cytosol] + L-Arabinose [cytosol] + H+ [cytosol] + Phosphate [cytosol] | several | 3.6.3.17 | EP57_RS03670 or (WP_036084342.1 and EP57_RS03670 and EP57_RS16060) | -
ARBt2r: L-arabinose transport via proton symport | L-Arabinose [extracellular space] + H+ [extracellular space] <=> L-Arabinose [cytosol] + H+ [cytosol] | several | - | EP57_RS11425 or EP57_RS02695 | -
ARBTpts: Arbutin transport via PEPPyr PTS | Phosphoenolpyruvate [cytosol] + Arbutin [extracellular space] => Arbutin 6-phosphate [cytosol] + Pyruvate [cytosol] | several | - | - | -
BTDt_RR: R R  butanediol transport | R R 2 3 Butanediol [cytosol] <=> R R 2 3 Butanediol [extracellular space] | several | - | - | -
CA2abc1: Calcium efflux  via ABC system | ATP [cytosol] + Calcium [cytosol] + H2O [cytosol] => ADP [cytosol] + H+ [cytosol] + Phosphate [cytosol] + Calcium [extracellular space] | several | 3.6.3, 3.6.3.8 | EP57_RS10095 | -
CD2abc1: Cadmium transport out via ABC system | ATP [cytosol] + Cadmium [cytosol] + H2O [cytosol] => ADP [cytosol] + H+ [cytosol] + Phosphate [cytosol] + Cadmium [extracellular space] | several | 3.6.3.46 | EP57_RS10385 | -
CELLBpts_1: Cellobiose transport via PEP:Pyr PTS | Phosphoenolpyruvate [cytosol] + Cellobiose [extracellular space] => Pyruvate [periplasm] + 6pgg c [cytosol] | several | - | EP57_RS12200 | -
CHLabc: Choline transport via ABC system | ATP [cytosol] + H2O [cytosol] + Choline [extracellular space] => ADP [cytosol] + Choline [cytosol] + H+ [cytosol] + Phosphate [cytosol] | several | - | (EP57_RS13540 and EP57_RS13545) or (EP57_RS06480 and EP57_RS06485 and EP57_RS06490 and EP57_RS06495) | -
CLt3r_2: Chloride transport via proton antiport (2:1) (periplasm) | H+ [cytosol] + 2 Chloride [extracellular space] <=> 2 Chloride [cytosol] + H+ [extracellular space] | several | - | - | -
COabc: Cobalt transport via ABC system | ATP [cytosol] + H2O [cytosol] + Co2+ [extracellular space] => ADP [cytosol] + Co2+ [cytosol] + H+ [cytosol] + Phosphate [cytosol] | several | - | EP57_RS03250 and EP57_RS03255 and EP57_RS03260 | -
CRNabc: L-carnitine transport via ABC system | ATP [cytosol] + H2O [cytosol] + L-Carnitine [extracellular space] => ADP [cytosol] + L-Carnitine [cytosol] + H+ [cytosol] + Phosphate [cytosol] | several | - | (EP57_RS13540 and EP57_RS13545) or (EP57_RS06480 and EP57_RS06485 and EP57_RS06490 and EP57_RS06495) | -
Cut1: Copper export via ATPase | ATP [cytosol] + Cu2+ [cytosol] + H2O [cytosol] => ADP [cytosol] + H+ [cytosol] + Phosphate [cytosol] + Cu2+ [extracellular space] | several | 3.6.3.4 | WP_036085756.1 or EP57_RS08125 or WP_036085940.1 | -
CYTDt2: Cytidine transport in via proton symport | Cytidine [extracellular space] + H+ [extracellular space] => Cytidine [cytosol] + H+ [cytosol] | several | - | EP57_RS13520 or EP57_RS13565 | -
DALAt2r: D-alanine transport via proton symport | D-Alanine [extracellular space] + H+ [extracellular space] <=> D-Alanine [cytosol] + H+ [cytosol] | several | - | EP57_RS02690 | -
DDCAt2pp: Dodecanoate transport via proton symport | Dodecanoate (n-C12:0) [periplasm] + H+ [periplasm] => Dodecanoate (n-C12:0) [cytosol] + H+ [cytosol] | several | - | - | -
DIPEPabc15: Dipeptide transport via ABC system  cgly | ATP [cytosol] + H2O [cytosol] + Cys-Gly [extracellular space] => ADP [cytosol] + Cys-Gly [cytosol] + H+ [cytosol] + Phosphate [cytosol] | several | - | EP57_RS00235 and opp3C and opp3b and EP57_RS00250 | -
DSERt2: D-serine transport via proton symport | H+ [extracellular space] + D-Serine [extracellular space] <=> H+ [cytosol] + D-Serine [cytosol] | several | - | EP57_RS02690 | -
FE2abc: Iron (II) transport via ABC system | ATP [cytosol] + H2O [cytosol] + Fe2+ [extracellular space] => ADP [cytosol] + Fe2+ [cytosol] + H+ [cytosol] + Phosphate [cytosol] | several | - | ychF or feoB or obgE | -
FE3t: Ferric iron uptake, plasma membrane | Fe3+ [extracellular space] => Fe3+ [cytosol] | several | - | efeO and efeB and EP57_RS16045 | -
FRUpts: D-fructose transport via PEP:Pyr PTS | Phosphoenolpyruvate [cytosol] + D-Fructose [extracellular space] => D-Fructose 1-phosphate [cytosol] + Pyruvate [cytosol] | several | - | EP57_RS02905 or (EP57_RS15585 and EP57_RS15590) or (EP57_RS10450 and EP57_RS02905 and ptsP) | -
FUMt2r: Fumarate reversible transport via symport | Fumarate [extracellular space] + H+ [extracellular space] <=> Fumarate [cytosol] + H+ [cytosol] | several | - | EP57_RS09310 | -
GALt2: D galactose transport in via proton symport | D-Galactose [extracellular space] + H+ [extracellular space] => D-Galactose [cytosol] + H+ [cytosol] | several | - | EP57_RS11425 | -
GALTpts: Galactitol transport via PEP:Pyr PTS | Phosphoenolpyruvate [cytosol] + Galactitol [extracellular space] => Galactitol 1-phosphate [cytosol] + Pyruvate [cytosol] | several | - | EP57_RS00705 and EP57_RS14775 and EP57_RS14780 | -
GALURt2r: D-galacturonate transport via proton symport, reversible | D-Galacturonate [extracellular space] + H+ [extracellular space] <=> D-Galacturonate [cytosol] + H+ [cytosol] | several | - | EP57_RS08240 or WP_077916731.1 | -
GBBTNabc: Gamma butyrobetaine transport in via ABC system | ATP [cytosol] + H2O [cytosol] + Gamma-butyrobetaine [extracellular space] => ADP [cytosol] + Gamma-butyrobetaine [cytosol] + H+ [cytosol] + Phosphate [cytosol] | several | - | EP57_RS06480 and EP57_RS06485 and EP57_RS06490 and EP57_RS06495 | -
GLCNt2ir: D gluconate transport via proton symport | H+ [extracellular space] + D Gluconate [extracellular space] => H+ [cytosol] + D Gluconate [cytosol] | several | - | - | -
GLCNt2r: D-gluconate transport via proton symport, reversible | D-Gluconate [extracellular space] + H+ [extracellular space] <=> D-Gluconate [cytosol] + H+ [cytosol] | several | - | - | -
GLCURt2r: D-glucuronate transport via proton symport, reversible | D-Glucuronate [extracellular space] + H+ [extracellular space] <=> D-Glucuronate [cytosol] + H+ [cytosol] | several | - | EP57_RS08240 or WP_077916731.1 | -
GLUabc: L-glutamate transport via ABC system | ATP [cytosol] + H2O [cytosol] + L-Glutamate [extracellular space] => ADP [cytosol] + L-Glutamate [cytosol] + H+ [cytosol] + Phosphate [cytosol] | several | 3.6.3.21 | EP57_RS00625 and EP57_RS00630 | -
GLUt2r: L glutamate transport via proton symport  reversible | L-Glutamate [extracellular space] + H+ [extracellular space] <=> L-Glutamate [cytosol] + H+ [cytosol] | several | - | EP57_RS09310 | -
GLUCAN2abc: Glucan transport via ATP transporter | ATP [cytosol] + H2O [cytosol] + Beta-1,3/1,4-glucan (Barley, n=6, Glc beta1->3,4 Glc) [extracellular space] => ADP [cytosol] + H+ [cytosol] + Phosphate [cytosol] + Beta-1,3/1,4-glucan (Barley, n=6, Glc beta1->3,4 Glc) [cytosol] | several | - | - | -
GLUCANabc: Glucan transport via ATP transporter | ATP [cytosol] + H2O [cytosol] + Beta-1,3/1,4-glucan (Barley, n=4, Glc beta1->3,4 Glc) [extracellular space] => ADP [cytosol] + H+ [cytosol] + Phosphate [cytosol] + Beta-1,3/1,4-glucan (Barley, n=4, Glc beta1->3,4 Glc) [cytosol] | several | - | - | -
GLUt4: Na+/glutamate symport | L-Glutamate [extracellular space] + Sodium [extracellular space] => L-Glutamate [cytosol] + Sodium [cytosol] | several | - | EP57_RS08230 | -
GLYBabc: Glycine betaine transport via ABC system | ATP [cytosol] + H2O [cytosol] + Glycine betaine [extracellular space] => ADP [cytosol] + Glycine betaine [cytosol] + H+ [cytosol] + Phosphate [cytosol] | several | - | (EP57_RS13540 and EP57_RS13545) or (EP57_RS06480 and EP57_RS06485 and EP57_RS06490 and EP57_RS06495) | -
GLYBt2r: Glycine betaine transport via proton symport, reversible | Glycine betaine [extracellular space] + H+ [extracellular space] <=> Glycine betaine [cytosol] + H+ [cytosol] | several | - | EP57_RS06380 | -
GLYC3Pabc: Sn-Glycerol 3-phosphate transport via ABC system | ATP [cytosol] + H2O [cytosol] + Glycerol 3-phosphate [extracellular space] => ADP [cytosol] + Glycerol 3-phosphate [cytosol] + H+ [cytosol] + Phosphate [cytosol] | several | 3.6.3.20 | EP57_RS10750 and EP57_RS12010 and EP57_RS16065 | -
HDCAt2pp: Hexadecanoate transport via proton symport | H+ [periplasm] + Hexadecanoate (n-C16:0) [periplasm] => H+ [cytosol] + Hexadecanoate (n-C16:0) [cytosol] | several | - | EP57_RS12825 | -
HGt: Mercury transport | Hg2+ [extracellular space] <=> Hg2+ [cytosol] | several | - | WP_036085756.1 | -
HQNt6: Hydroquinone transport inout via proton symport | H+ [extracellular space] + Hydroquinone [extracellular space] <=> H+ [cytosol] + Hydroquinone [cytosol] | several | - | - | -
ID3ACALDt: Indoleacetaldehyde transport  extracellular | Indole 3 acetaldehyde [cytosol] <=> Indole 3 acetaldehyde [extracellular space] | several | - | - | -
INSt2: Inosine transport in via proton symport | H+ [extracellular space] + Inosine [extracellular space] => H+ [cytosol] + Inosine [cytosol] | several | - | EP57_RS13565 | -
INSTt2: Inositol transport in via proton symport | H+ [extracellular space] + Myo-Inositol [extracellular space] <=> H+ [cytosol] + Myo-Inositol [cytosol] | several | - | EP57_RS00475 or EP57_RS05465 | -
Kabc: Potassium ABC transporter | ATP [cytosol] + H2O [cytosol] + Potassium [extracellular space] => ADP [cytosol] + H+ [cytosol] + Potassium [cytosol] + Phosphate [cytosol] | several | 3.6.3.12 | kdpA and kdpB and kdpC | -
Kt1: Potassium transport via uniport (facilitated diffusion) | Potassium [extracellular space] => Potassium [cytosol] | several | - | WP_052167629.1 | -
LCTSabc: Lactose transport via ABC system (import) | ATP [cytosol] + H2O [cytosol] + Lactose [extracellular space] => ADP [cytosol] + H+ [cytosol] + Lactose [cytosol] + Phosphate [cytosol] | several | - | EP57_RS04500 and EP57_RS12000 and EP57_RS10755 | -
LMN2abc: Laminoribiose transport via ABC-transporter | ATP [cytosol] + H2O [cytosol] + Laminaribiose [extracellular space] => ADP [cytosol] + H+ [cytosol] + Phosphate [cytosol] + Laminaribiose [cytosol] | several | - | - | -
MALt2r: L malate reversible transport via proton symport | H+ [extracellular space] + L-Malate [extracellular space] <=> H+ [cytosol] + L-Malate [cytosol] | several | - | EP57_RS09310 | -
MALTabc: Maltose transport via ABC system | ATP [cytosol] + H2O [cytosol] + Maltose [extracellular space] => ADP [cytosol] + H+ [cytosol] + Maltose [cytosol] + Phosphate [cytosol] | several | 3.6.3.19 | EP57_RS00680 and EP57_RS00685 and EP57_RS00675 | -
MALTHPabc | ATP [cytosol] + H2O [cytosol] + Maltoheptaose [extracellular space] => ADP [cytosol] + H+ [cytosol] + Maltoheptaose [cytosol] + Phosphate [cytosol] | several | - | - | -
MANpts: D-mannose transport via PEP:Pyr PTS | Phosphoenolpyruvate [cytosol] + D-Mannose [extracellular space] => D-Mannose 6-phosphate [cytosol] + Pyruvate [cytosol] | several | - | EP57_RS16140 or (EP57_RS10450 and ptsP and EP57_RS16140) | -
METabc: L-methionine transport via ABC system | ATP [cytosol] + H2O [cytosol] + L-Methionine [extracellular space] => ADP [cytosol] + H+ [cytosol] + L-Methionine [cytosol] + Phosphate [cytosol] | several | - | (EP57_RS09130 and EP57_RS09135 and EP57_RS09140) or (EP57_RS12390 and EP57_RS12395 and EP57_RS12400) or (EP57_RS12580 and EP57_RS12585 and EP57_RS12590 and EP57_RS12575) | -
METSabc: L methionine S oxide transport via ABC system | ATP [cytosol] + H2O [cytosol] + L Methionine S oxide [extracellular space] => ADP [cytosol] + H+ [cytosol] + Phosphate [cytosol] + L Methionine S oxide [cytosol] | several | - | (EP57_RS12390 and EP57_RS12395 and EP57_RS12400) or (EP57_RS12580 and EP57_RS12585 and EP57_RS12590 and EP57_RS12575) | -
METSRabc: L methionine R oxide transport via ABC system | ATP [cytosol] + H2O [cytosol] + L methionine R oxide [extracellular space] => ADP [cytosol] + H+ [cytosol] + Phosphate [cytosol] + L methionine R oxide [cytosol] | several | - | (EP57_RS12390 and EP57_RS12395 and EP57_RS12400) or (EP57_RS12580 and EP57_RS12585 and EP57_RS12590 and EP57_RS12575) | -
MG2abc: Magnesium transport via ABC system | ATP [cytosol] + H2O [cytosol] + Magnesium [extracellular space] => ADP [cytosol] + H+ [cytosol] + Magnesium [cytosol] + Phosphate [cytosol] | several | 3.6.3.2 | EP57_RS09985 or EP57_RS10825 | -
MNabc: Manganese transport via ABC system | ATP [cytosol] + H2O [cytosol] + Mn2+ [extracellular space] => ADP [cytosol] + H+ [cytosol] + Mn2+ [cytosol] + Phosphate [cytosol] | several | 3.6.3.35 | EP57_RS13850 or (EP57_RS06350 and EP57_RS06355) | -
MNLpts: Mannitol transport via PEP:Pyr PTS | Phosphoenolpyruvate [cytosol] + D-Mannitol [extracellular space] => D-Mannitol 1-phosphate [cytosol] + Pyruvate [cytosol] | several | - | EP57_RS10450 and EP57_RS09910 and ptsP | -
MNt2: Manganese transport in via proton symport | H+ [extracellular space] + Mn2+ [extracellular space] => H+ [cytosol] + Mn2+ [cytosol] | several | - | EP57_RS00205 | -
NO3t2: Nitrate transport in via proton symport | H+ [extracellular space] + Nitrate [extracellular space] => H+ [cytosol] + Nitrate [cytosol] | several | - | EP57_RS10670 | -
OCDCAt2pp: Octadecanoate transport via proton symport | H+ [periplasm] + Octadecanoate (n-C18:0) [periplasm] => H+ [cytosol] + Octadecanoate (n-C18:0) [cytosol] | several | - | - | -
OCDCEAt2pp: Octadecenoate transport via proton symport | H+ [periplasm] + Octadecenoate (n-C18:1) [periplasm] => H+ [cytosol] + Octadecenoate (n-C18:1) [cytosol] | several | - | - | -
ORNt2: Ornithine transport in via proton symport | H+ [extracellular space] + L Ornithine [extracellular space] => H+ [cytosol] + L Ornithine [cytosol] | several | - | EP57_RS13945 | -
PDIMAT: Pdima translocase | Phthiocerol dimycocerosate A (Mtb) [cytosol] => Phthiocerol dimycocerosate A (Mtb) [extracellular space] | several | - | - | -
PIabc: Phosphate transport via ABC system | ATP [cytosol] + H2O [cytosol] + Phosphate [extracellular space] => ADP [cytosol] + H+ [cytosol] + 2 Phosphate [cytosol] | several | 3.6.3.27 | pstB or (EP57_RS13030 and pstC and pstA and pstB) | -
PROabc: L-proline transport via ABC system | ATP [cytosol] + H2O [cytosol] + L-Proline [extracellular space] => ADP [cytosol] + H+ [cytosol] + Phosphate [cytosol] + L-Proline [cytosol] | several | - | EP57_RS13540 and EP57_RS13545 | -
RAFFINt2: Raffinose transport in via proton symport | H+ [extracellular space] + Raffinose [extracellular space] => H+ [cytosol] + Raffinose [cytosol] | several | - | - | -
RIBFLVt2: Riboflavin transport in via proton symport | H+ [extracellular space] + Riboflavin [extracellular space] => H+ [cytosol] + Riboflavin [cytosol] | several | - | EP57_RS08620 | -
SERt2r: L serine reversible transport via proton symport | H+ [extracellular space] + L-Serine [extracellular space] <=> H+ [cytosol] + L-Serine [cytosol] | several | - | EP57_RS02690 | -
SO4t2: Sulfate transport in via proton symport | H+ [extracellular space] + Sulfate [extracellular space] => H+ [cytosol] + Sulfate [cytosol] | several | - | EP57_RS07835 | -
SPMDabc: Spermidine transport via ABC system | ATP [cytosol] + H2O [cytosol] + Spermidine [extracellular space] => ADP [cytosol] + H+ [cytosol] + Phosphate [cytosol] + Spermidine [cytosol] | several | 3.6.3.31 | EP57_RS09370 and EP57_RS09375 and EP57_RS09380 and EP57_RS09385 | -
SPMDt2pp: Spermidine transport in via proton symport | H+ [periplasm] + Spermidine [periplasm] => H+ [cytosol] + Spermidine [cytosol] | several | - | - | -
St: Sulfur diffusion | Sulfur [extracellular space] <=> Sulfur [cytosol] | several | - | none (spontaneous) | -
SUCpts: Sucrose transport via PEP:Pyr PTS | Phosphoenolpyruvate [cytosol] + Sucrose [extracellular space] => Pyruvate [cytosol] + Sucrose 6-phosphate [cytosol] | several | - | EP57_RS10450 and ptsP and EP57_RS13980 | -
SULabc: Sulfate transport via ABC system | ATP [cytosol] + H2O [cytosol] + Sulfate [extracellular space] => ADP [cytosol] + H+ [cytosol] + Phosphate [cytosol] + Sulfate [cytosol] | several | 3.6.3.25 | EP57_RS07835 | -
TAURabc: Taurine transport via ABC system | ATP [cytosol] + H2O [cytosol] + Taurine [extracellular space] => ADP [cytosol] + H+ [cytosol] + Phosphate [cytosol] + Taurine [cytosol] | several | 3.6.3.36 | - | -
THMDt2: Thymidine transport in via proton symport | H+ [extracellular space] + Thymidine [extracellular space] => H+ [cytosol] + Thymidine [cytosol] | several | - | EP57_RS13520 or EP57_RS13565 | -
TREpts: Trehalose transport via PEP:Pyr PTS | Phosphoenolpyruvate [cytosol] + Trehalose [extracellular space] => Pyruvate [cytosol] + Alpha,alpha'-Trehalose 6-phosphate [cytosol] | several | 2.7.1.69 | EP57_RS10450 and treB and ptsP | -
TSULabc: Thiosulfate transport via ABC system | ATP [cytosol] + H2O [cytosol] + Thiosulfate [extracellular space] => ADP [cytosol] + H+ [cytosol] + Phosphate [cytosol] + Thiosulfate [cytosol] | several | 3.6.3.25 | EP57_RS07835 | -
TTDCAt2pp: Tetradecanoate transport via proton symport | H+ [periplasm] + Tetradecanoate (n-C14:0) [periplasm] => H+ [cytosol] + Tetradecanoate (n-C14:0) [cytosol] | several | - | - | -
URAt2: Uracil transport in via proton symport | H+ [extracellular space] + Uracil [extracellular space] => H+ [cytosol] + Uracil [cytosol] | several | - | EP57_RS08055 | -
URATEt_1: Urate permease | H+ [extracellular space] + Urate [extracellular space] <=> H+ [cytosol] + Urate [cytosol] | several | - | EP57_RS07290 or EP57_RS08300 | -
XANt2: Xanthine transport in via proton symport | H+ [extracellular space] + Xanthine [extracellular space] => H+ [cytosol] + Xanthine [cytosol] | several | - | EP57_RS08300 | -
XYL3abc: Xylotriose ABC transport | ATP [cytosol] + H2O [cytosol] + Xylotriose [extracellular space] => ADP [cytosol] + H+ [cytosol] + Phosphate [cytosol] + Xylotriose [cytosol] | several | - | - | -
XYLBabc: Xylobiose ABC transport | ATP [cytosol] + H2O [cytosol] + Xylobiose [extracellular space] => ADP [cytosol] + H+ [cytosol] + Phosphate [cytosol] + Xylobiose [cytosol] | several | - | - | -
XYLt2: D-xylose transport in via proton symport | H+ [extracellular space] + D-Xylose [extracellular space] => H+ [cytosol] + D-Xylose [cytosol] | several | - | EP57_RS11425 or EP57_RS12655 | -
ZNabc: Zinc transport via ABC system | ATP [cytosol] + H2O [cytosol] + Zinc [extracellular space] => ADP [cytosol] + H+ [cytosol] + Phosphate [cytosol] + Zinc [cytosol] | several | 3.6.3.5 | EP57_RS13850 or (EP57_RS06350 and EP57_RS06355) | -
FORt2: Formate transport in via proton symport | Formate [extracellular space] + H+ [extracellular space] => Formate [cytosol] + H+ [cytosol] | several | - | EP57_RS10255 or EP57_RS12095 | -
FORt3: Formate transport out via proton antiport | Formate [cytosol] + H+ [extracellular space] => H+ [cytosol] + Formate [extracellular space] | several | - | EP57_RS12095 | -
NO2t2r: Nitrite transport in via proton symport, reversible | H+ [extracellular space] + Nitrite [extracellular space] <=> H+ [cytosol] + Nitrite [cytosol] | several | - | EP57_RS12095 | -
NO2t3: Nitrite transport out via proton antiport | Nitrite [cytosol] + H+ [extracellular space] => H+ [cytosol] + Nitrite [extracellular space] | several | - | EP57_RS10670 | -
NO3t7: Nitrate transport in via nitrite antiport | Nitrite [cytosol] + Nitrate [extracellular space] => Nitrate [cytosol] + Nitrite [extracellular space] | several | - | EP57_RS10670 | -

Genes: EP57_RS10450, ptsP, EP57_RS10540, EP57_RS13565, EP57_RS03670, WP_036084342.1, EP57_RS16060, EP57_RS11425, EP57_RS02695, EP57_RS10095, EP57_RS10385, EP57_RS12200, EP57_RS13540, EP57_RS13545, EP57_RS06480, EP57_RS06485, EP57_RS06490, EP57_RS06495, EP57_RS03250, EP57_RS03255, EP57_RS03260, WP_036085756.1, EP57_RS08125, WP_036085940.1, EP57_RS13520, EP57_RS02690, EP57_RS00235, opp3C, opp3b, EP57_RS00250, ychF, feoB, obgE, efeO, efeB, EP57_RS16045, EP57_RS10255, EP57_RS12095, EP57_RS02905, EP57_RS15585, EP57_RS15590, EP57_RS09310, EP57_RS00705, EP57_RS14775, EP57_RS14780, EP57_RS08240, WP_077916731.1, EP57_RS00625, EP57_RS00630, EP57_RS08230, EP57_RS06380, EP57_RS10750, EP57_RS12010, EP57_RS16065, EP57_RS12825, EP57_RS00475, EP57_RS05465, kdpA, kdpB, kdpC, WP_052167629.1, EP57_RS04500, EP57_RS12000, EP57_RS10755, EP57_RS00680, EP57_RS00685, EP57_RS00675, EP57_RS16140, EP57_RS09130, EP57_RS09135, EP57_RS09140, EP57_RS12390, EP57_RS12395, EP57_RS12400, EP57_RS12580, EP57_RS12585, EP57_RS12590, EP57_RS12575, EP57_RS09985, EP57_RS10825, EP57_RS13850, EP57_RS06350, EP57_RS06355, EP57_RS09910, EP57_RS00205, EP57_RS10670, EP57_RS13945, pstB, EP57_RS13030, pstC, pstA, EP57_RS08620, EP57_RS07835, EP57_RS09370, EP57_RS09375, EP57_RS09380, EP57_RS09385, EP57_RS13980, treB, EP57_RS08055, EP57_RS07290, EP57_RS08300, EP57_RS12655